MapMan bin: External stimuli response > virus > tobamovirus multiplication > small GTPase (ARL8)
Species: Punica granatum
Database: MapMan bin assignment (PLAZA 5.0)
Identifier: 26.11.2.4
Parent bin: External stimuli response > virus > tobamovirus multiplication

Genes assigned to this bin (3):
- PGR042G1230
- PGR042G3039
- PGR102G0589
